# Nutrient uptake > nitrogen assimilation > nitrate uptake system > nitrate-CPK-NLP signalling network

Organism: Chenopodium quinoa
Source: MapMan bin assignment (PLAZA 5.0)

Nutrient uptake > nitrogen assimilation > nitrate uptake system > nitrate-CPK-NLP signalling network > nitrate response regulator kinase (CPK10/30) (2):
- LOC110700523 (calcium-dependent protein kinase 10-like)
- LOC110726518 (calcium-dependent protein kinase 10-like)

Nutrient uptake > nitrogen assimilation > nitrate uptake system > nitrate-CPK-NLP signalling network > transcription factor (NLP6/7) (3):
- LOC110732260 (protein NLP6-like)
- LOC110722728 (protein NLP6-like)
- LOC110732261 (protein NLP6-like)

Identifier: 25.1.2.4
Parent bin: Nutrient uptake > nitrogen assimilation > nitrate uptake system
Child terms with annotated genes: Nutrient uptake > nitrogen assimilation > nitrate uptake system > nitrate-CPK-NLP signalling network > nitrate response regulator kinase (CPK10/30) (2); Nutrient uptake > nitrogen assimilation > nitrate uptake system > nitrate-CPK-NLP signalling network > transcription factor (NLP6/7) (3)
